EMBL GEMs Tranquillimonas alkanivorans DSM 19547: Glycine, serine, alanine, and threonine metabolism
Organism: Tranquillimonas alkanivorans DSM 19547
4 reactions and 4 genes.
The model file names no subsystems; reactions are grouped by the subsystem or pathway that their identifiers have in BiGG, VMH, KEGG or MetaCyc, so a group may be only a fragment of its pathway.

1. Glycine C acetyltransferase  irreversible, EC 2.3.1.37
   L-2-Amino-3-oxobutanoate + CoA → Acetyl-CoA + Glycine  (cytosol)
   Genes: WP_093422529.1

2. HSDx, EC 1.1.1.3
   L-Homoserine + NAD+ ⇌ L-Aspartate 4-semialdehyde + H+ + NADH  (cytosol)
   Genes: WP_093423063.1

3. L-allo-Threonine Aldolase, EC 4.1.2.5
   L-Allo-threonine → Acetaldehyde + Glycine  (cytosol)
   Genes: WP_093423371.1

4. Threonine aldolase, EC 4.1.2.5
   L-Threonine → Acetaldehyde + Glycine  (cytosol)
   Genes: WP_093419296.1 or WP_093423371.1

Genes: WP_093422529.1, WP_093423063.1, WP_093423371.1, WP_093419296.1